Organism: Aquilegia oxysepala
Source: MapMan bin assignment (PLAZA 5.0)

Genes assigned to this bin (1):
- Aqoxy7G00117

MapMan bin: Polyamine metabolism > spermidine biosynthesis > spermine synthase
Identifier: 8.2.3
Parent bin: Polyamine metabolism > spermidine biosynthesis
